Organism: Acetobacter orleanensis. Proteins placed by automatic annotation (unreviewed entries).

Sub-pathway: UDP from UMP (UMPK route)
Step 1 of 1: UMP kinase (EC 2.7.4.22). Genes: pyrH (AOR01nite_08230, A0A4Y3TJ43)
  UMP + ATP = UDP + ADP [RHEA:24400]

Sub-pathway: CTP from UDP
Step 2 of 2: CTP synthase (glutamine hydrolyzing) (EC 6.3.4.2). Genes: pyrG (AOR01nite_00610, A0A4Y3TIL2)
  UTP + L-glutamine + ATP + H2O = CTP + L-glutamate + ADP + phosphate + 2 H(+) [RHEA:26426]
  L-glutamine + H2O = L-glutamate + NH4(+) [RHEA:15889]
  UTP + NH4(+) + ATP = CTP + ADP + phosphate + 2 H(+) [RHEA:16597]

Pathway: CTP biosynthesis via de novo pathway (pyrimidine metabolism) in Acetobacter orleanensis.
